Organism: Chryseobacterium indologenes AA5, genome GCF_002025665.1 (Bacteroidota); 2 of 4 orthologous groups of one pathway present.

- FhaC, Two-partner (type Vb) secretion system  protein, HlyB/FhaC/ShlB/HecB family (COG2831): BUE84_RS02990 (WP_079240436.1, 1238 aa)
- TamB, Autotransporter translocation and assembly protein TamB (COG2911): BUE84_RS04040 (WP_079240595.1, 1596 aa), BUE84_RS19730 (WP_079243172.1, 1675 aa)
Not found in this genome: Hia (COG5295), EstA (COG5571)

Pathway or system: Type V secretion system.
